EMBL GEMs Izhakiella capsodis N6PO6: Tyrosine, Tryptophan, and Phenylalanine Metabolism
Organism: Izhakiella capsodis N6PO6
19 reactions and 21 genes.
The model file names no subsystems; reactions are grouped by the subsystem or pathway that their identifiers have in BiGG, VMH, KEGG or MetaCyc, so a group may be only a fragment of its pathway.

1. 3-deoxy-D-arabino-heptulosonate 7-phosphate synthetase (DDPA), EC 2.5.1.54
   D-Erythrose 4-phosphate + H2O + Phosphoenolpyruvate => 2-Dehydro-3-deoxy-D-arabino-heptonate 7-phosphate + Phosphate  (cytosol)
   Genes: WP_092873651.1 or WP_092879713.1

2. 3-dehydroquinate synthase (DHQS), EC 4.2.3.4
   2-Dehydro-3-deoxy-D-arabino-heptonate 7-phosphate => 3-Dehydroquinate + Phosphate  (cytosol)
   Genes: WP_092878345.1

3. 3-dehydroquinate dehydratase, irreversible (DHQTi), EC 4.2.1.10
   3-Dehydroquinate => 3-Dehydroshikimate + H2O  (cytosol)
   Genes: WP_092877209.1

4. Shikimate dehydrogenase (SHK3Dr), EC 1.1.1.282
   3-Dehydroshikimate + H+ + NADPH <=> NADP+ + Shikimate  (cytosol)
   Genes: WP_092880071.1

5. Shikimate kinase (SHKK), EC 2.7.1.71
   ATP + Shikimate => ADP + H+ + Shikimate 5-phosphate  (cytosol)
   Genes: WP_092875748.1 or WP_092878243.1

6. 3-phosphoshikimate 1-carboxyvinyltransferase (PSCVT), EC 2.5.1.19
   Phosphoenolpyruvate + Shikimate 5-phosphate <=> 5-O-(1-Carboxyvinyl)-3-phosphoshikimate + Phosphate  (cytosol)
   Genes: WP_092873956.1

7. Chorismate synthase (CHORS), EC 4.2.3.5
   5-O-(1-Carboxyvinyl)-3-phosphoshikimate => Chorismate + Phosphate  (cytosol)
   Genes: WP_092877371.1

8. Anthranilate synthase (ANS), EC 4.1.3.27
   Chorismate + L-Glutamine => Anthranilate + L-Glutamate + H+ + Pyruvate  (cytosol)
   Genes: WP_092874653.1 and WP_092875201.1

9. Anthranilate phosphoribosyltransferase (ANPRT), EC 2.4.2.18
   Anthranilate + 5-Phospho-alpha-D-ribose 1-diphosphate => Diphosphate + N-(5-Phospho-D-ribosyl)anthranilate  (cytosol)
   Genes: WP_092874653.1 or WP_092875130.1

10. Phosphoribosylanthranilate isomerase (irreversible) (PRAIi), EC 5.3.1.24
   N-(5-Phospho-D-ribosyl)anthranilate => 1-(2-Carboxyphenylamino)-1-deoxy-D-ribulose 5-phosphate  (cytosol)
   Genes: WP_092874650.1

11. Indole-3-glycerol-phosphate synthase (IGPS), EC 4.1.1.48
   1-(2-Carboxyphenylamino)-1-deoxy-D-ribulose 5-phosphate + H+ => C'-(3-Indolyl)-glycerol 3-phosphate + CO2 + H2O  (cytosol)
   Genes: WP_092874650.1

12. Tryptophan synthase (indoleglycerol phosphate) (TRPS1), EC 4.2.1.20
   C'-(3-Indolyl)-glycerol 3-phosphate + L-Serine => Glyceraldehyde 3-phosphate + H2O + L-Tryptophan  (cytosol)
   Genes: WP_092874644.1 and WP_092874647.1

13. Tryptophan synthase (indoleglycerol phosphate) (TRPS3), EC 4.2.1.20
   C'-(3-Indolyl)-glycerol 3-phosphate => Glyceraldehyde 3-phosphate + Indole  (cytosol)
   Genes: WP_092874644.1 and WP_092874647.1

14. Tryptophan synthase (indole) (TRPS2), EC 4.2.1.20
   Indole + L-Serine => H2O + L-Tryptophan  (cytosol)
   Genes: WP_092874644.1 and WP_092874647.1

15. Phenylalanine transaminase (PHETA1), EC 2.6.1.9
   2-Oxoglutarate + L-Phenylalanine <=> L-Glutamate + Phenylpyruvate  (cytosol)
   Genes: WP_092873995.1 or WP_092876625.1 or WP_092877983.1 or WP_092878054.1

16. Tyrosine transaminase (TYRTA), EC 2.6.1.1, 2.6.1.5, 2.6.1.57
   2-Oxoglutarate + L-Tyrosine <=> 3-(4-Hydroxyphenyl)pyruvate + L-Glutamate  (cytosol)
   Genes: WP_092873995.1 or WP_092876625.1 or WP_092877983.1

17. Chorismate mutase (CHORM), EC 5.4.99.5
   Chorismate => Prephenate  (cytosol)
   Genes: WP_092879716.1 or WP_092879720.1

18. Prephenate dehydrogenase (PPND), EC 1.3.1.12
   NAD+ + Prephenate => 3-(4-Hydroxyphenyl)pyruvate + CO2 + NADH  (cytosol)
   Genes: WP_092879716.1

19. Prephenate dehydratase (PPNDH), EC 4.2.1.91
   H+ + Prephenate => CO2 + H2O + Phenylpyruvate  (cytosol)
   Genes: WP_092879720.1

Genes: WP_092874653.1, WP_092875130.1, WP_092875201.1, WP_092879716.1, WP_092879720.1, WP_092877371.1, WP_092873651.1, WP_092879713.1, WP_092878345.1, WP_092877209.1, WP_092874650.1, WP_092873995.1, WP_092876625.1, WP_092877983.1, WP_092878054.1, WP_092873956.1, WP_092880071.1, WP_092875748.1, WP_092878243.1, WP_092874644.1, WP_092874647.1